Organism: Cyclobacterium xiamenense. Proteins placed by automatic annotation (unreviewed entries).

Sub-pathway: FMN from riboflavin (ATP route)
Step 1 of 1: riboflavin kinase (EC 2.7.1.26); FAD synthase (EC 2.7.7.2). Genes: SAMN05192553_11342 (A0A1H7BN53)
  riboflavin + ATP = FMN + ADP + H(+) [RHEA:14357]
  FMN + ATP + H(+) = FAD + diphosphate [RHEA:17237]

Pathway: FMN biosynthesis (cofactor biosynthesis) in Cyclobacterium xiamenense.
